XMP biosynthesis via de novo pathway in Ramazzottius varieornatus

Class: Purine metabolism. Proteins placed by automatic annotation (unreviewed entries).

Sub-pathway: XMP from IMP
Step 1 of 1: IMP dehydrogenase (EC 1.1.1.205). Genes: RvY_04640-1 (RvY_04640, A0A1D1UYZ8)
  IMP + NAD(+) + H2O = XMP + NADH + H(+) [RHEA:11708]
